Carbohydrate-active enzymes of one genome, by CAZy family (locus or protein name [GenBank protein]).
Glycoside Hydrolases (GH) in 11 proteins; GlycosylTransferases (GT) in 31 proteins; Carbohydrate Esterases (CE) in 2 proteins; Carbohydrate-Binding Modules (CBM) in 3 proteins

GH3 (1): GJV85_00685 [QSZ43033.1]
GH13 (1): GJV85_11315 [QSZ42674.1]
GH23 (2): GJV85_11180 (MltF) [QSZ42647.1]; GJV85_09030 [QSZ42243.1]
GH23+CBM50+CBM50 (1): GJV85_06520 [QSZ41776.1]
GH57 (2): GJV85_07415 [QSZ41941.1]; GJV85_07420 [QSZ41942.1]
GH73 (1): GJV85_12670 [QSZ42923.1]
GH102 (1): GJV85_05355 [QSZ43077.1]
GH103 (1): GJV85_00660 [QSZ40691.1]
GT2 (7): GJV85_09710 [QSZ42369.1]; GJV85_01915 [QSZ40918.1]; GJV85_04160 [QSZ41331.1]; GJV85_04690 [QSZ41433.1]; GJV85_01920 [QSZ40919.1]; GJV85_04130 [QSZ41325.1]; GJV85_01965 [QSZ40927.1]
GT4 (4): GJV85_04740 [QSZ41443.1]; GJV85_04735 [QSZ41442.1]; GJV85_01960 [QSZ40926.1]; GJV85_04150 [QSZ41329.1]
GT5 (2): GJV85_07400 (GlgA) [QSZ41938.1]; GJV85_07405 [QSZ41939.1]
GT9 (4): GJV85_10855 (WaaC) [QSZ42586.1]; GJV85_06015 [QSZ41678.1]; GJV85_04105 (WaaF) [QSZ41321.1]; GJV85_04120 [QSZ41323.1]
GT11 (1): GJV85_09715 [QSZ42370.1]
GT19 (1): GJV85_07655 [QSZ41988.1]
GT28 (1): GJV85_02380 (MurG) [QSZ41006.1]
GT30 (1): GJV85_10555 [QSZ42527.1]
GT32 (1): GJV85_04165 [QSZ41332.1]
GT35 (1): GJV85_07380 (GlgP) [QSZ41934.1]
GT51 (1): GJV85_11640 [QSZ42737.1]
GT66 (1): GJV85_04745 [QSZ41444.1]
GT81 (1): GJV85_11320 [QSZ42675.1]
GT119 (2): GJV85_08925 [QSZ42230.1]; GJV85_02375 [QSZ41005.1]
GT121 (1): GJV85_04155 [QSZ41330.1]
GTnc (2): GJV85_04145 [QSZ41328.1]; GJV85_09695 [QSZ42366.1]
CE9 (1): GJV85_03640 (NagA) [QSZ41242.1]
CE11 (1): GJV85_03920 [QSZ41288.1]
CBM48 (1): GJV85_07430 [QSZ41944.1]
CBM48+GH13 (1): GJV85_07395 (GlgB) [QSZ41937.1]

Together, these records describe Sulfurimonas aquatica H1576.